Coenzyme A biosynthesis in Sphingopyxis terrae subsp. ummariensis

Class: Cofactor biosynthesis. Proteins placed by automatic annotation (unreviewed entries).

Sub-pathway: CoA from (R)-pantothenate
Step 1 of 5: pantothenate kinase (EC 2.7.1.33). Genes: coaX (SAMN06295984_0051, A0A1Y6E5L5)
  (R)-pantothenate + ATP = (R)-4'-phosphopantothenate + ADP + H(+) [RHEA:16373]
Step 3 of 5: phosphopantothenoylcysteine decarboxylase (EC 4.1.1.36); phosphopantothenate--cysteine ligase (CTP) (EC 6.3.2.5). Genes: coaBC (SAMN06295984_2642, A0A1Y6FWR2)
  N-[(R)-4-phosphopantothenoyl]-L-cysteine + H(+) = (R)-4'-phosphopantetheine + CO2 [RHEA:16793]
  (R)-4'-phosphopantothenate + L-cysteine + CTP = N-[(R)-4-phosphopantothenoyl]-L-cysteine + CMP + diphosphate + H(+) [RHEA:19397]
Step 4 of 5: pantetheine-phosphate adenylyltransferase (EC 2.7.7.3). Genes: coaD (SAMN06295984_2277, A0A1Y6FPH1)
  (R)-4'-phosphopantetheine + ATP + H(+) = 3'-dephospho-CoA + diphosphate [RHEA:19801]
Step 5 of 5: dephospho-CoA kinase (EC 2.7.1.24). Genes: coaE (SAMN06295984_3243, A0A1Y6G0T0)
  3'-dephospho-CoA + ATP = ADP + CoA + H(+) [RHEA:18245]
